Coenzyme A biosynthesis in Vulcanisaeta distributa DSM 14429

Class: Cofactor biosynthesis. Proteins placed by automatic annotation (unreviewed entries).

Sub-pathway: CoA from (R)-pantothenate
Step 3 of 5: phosphopantothenoylcysteine decarboxylase (EC 4.1.1.36); phosphopantothenate--cysteine ligase (CTP) (EC 6.3.2.5). Genes: coaBC (Vdis_0406, E1QU10)
  N-[(R)-4-phosphopantothenoyl]-L-cysteine + H(+) = (R)-4'-phosphopantetheine + CO2 [RHEA:16793]
  (R)-4'-phosphopantothenate + L-cysteine + CTP = N-[(R)-4-phosphopantothenoyl]-L-cysteine + CMP + diphosphate + H(+) [RHEA:19397]
Step 4 of 5: pantetheine-phosphate adenylyltransferase (EC 2.7.7.3). Genes: coaD (Vdis_1489, E1QT08)
  (R)-4'-phosphopantetheine + ATP + H(+) = 3'-dephospho-CoA + diphosphate [RHEA:19801]

Not placed at a step:
Member: 3-methyl-2-oxobutanoate hydroxymethyltransferase (EC 2.1.2.11). Genes: panB (Vdis_0592, E1QUY6)
  (6R)-5,10-methylene-5,6,7,8-tetrahydrofolate + 3-methyl-2-oxobutanoate + H2O = 2-dehydropantoate + (6S)-5,6,7,8-tetrahydrofolate [RHEA:11824]
Member: 4-phosphopantoate--beta-alanine ligase (EC 6.3.2.36). Genes: Vdis_0593 (E1QUY7)
  (R)-4-phosphopantoate + beta-alanine + ATP = (R)-4'-phosphopantothenate + AMP + diphosphate + H(+) [RHEA:27930]
Member: pantoate kinase (EC 2.7.1.169). Genes: Vdis_0595 (E1QUY8)
  (R)-pantoate + ATP = (R)-4-phosphopantoate + ADP + H(+) [RHEA:28246]
Member: GTP-dependent dephospho-CoA kinase (EC 2.7.1.237). Genes: Vdis_2228 (E1QQA9)
  3'-dephospho-CoA + GTP = GDP + CoA + H(+) [RHEA:61156]
Member: 2-dehydropantoate 2-reductase (EC 1.1.1.169). Genes: Vdis_0590 (E1QUY4)
  (R)-pantoate + NAD(+) = 2-dehydropantoate + NADH + H(+) [RHEA:61292]
  (R)-pantoate + NADP(+) = 2-dehydropantoate + NADPH + H(+) [RHEA:16233]
